L-proline degradation into L-glutamate in Algoriphagus locisalis

Class: Amino-acid degradation. Proteins placed by automatic annotation (unreviewed entries).

Sub-pathway: L-glutamate from L-proline
Step 2 of 2: L-glutamate gamma-semialdehyde dehydrogenase (EC 1.2.1.88). Genes: SAMN04489724_4628 (A0A1I7E0C8)
  L-glutamate 5-semialdehyde + NAD(+) + H2O = L-glutamate + NADH + 2 H(+) [RHEA:30235]
